Organism: Chenopodium quinoa
Source: MapMan bin assignment (MapMan store resource 546)

Component PIROGI (1):
aur62000642-ra

Component NAP1 (2):
aur62037395-ra, aur62041742-ra

Component BRK1 (1):
aur62005889-ra

Component (3):
aur62031207-ra, aur62026356-ra, aur62027678-ra

Component ABIL (9):
aur62002743-ra, aur62002745-ra, aur62004425-ra, aur62006080-ra, aur62007430-ra, aur62010963-ra, aur62019414-ra, aur62021473-ra, aur62022631-ra

MapMan bin: Cytoskeleton organisation > microfilament network > actin polymerisation > SCAR/WAVE ARP2/3-activating complex
Identifier: 20.2.2.2
Parent bin: Cytoskeleton organisation > microfilament network > actin polymerisation
Child terms with annotated genes: Cytoskeleton organisation > microfilament network > actin polymerisation > SCAR/WAVE ARP2/3-activating complex > component PIROGI (1); Cytoskeleton organisation > microfilament network > actin polymerisation > SCAR/WAVE ARP2/3-activating complex > component NAP1 (2); Cytoskeleton organisation > microfilament network > actin polymerisation > SCAR/WAVE ARP2/3-activating complex > component BRK1 (1); Cytoskeleton organisation > microfilament network > actin polymerisation > SCAR/WAVE ARP2/3-activating complex > component SCAR (3); Cytoskeleton organisation > microfilament network > actin polymerisation > SCAR/WAVE ARP2/3-activating complex > component ABIL (9)
